MapMan bin: External stimuli response > pathogen > defense mechanisms > defensin activities > defensin (PDF1)
Species: Citrus clementina
Database: MapMan bin assignment (PLAZA 5.0)
Identifier: 26.9.3.2.1
Parent bin: External stimuli response > pathogen > defense mechanisms > defensin activities

Genes assigned to this bin (4):
LOC18034480, LOC18035227, LOC18035479, Ciclev10030125m.g
